Organism: Sequoiadendron giganteum
Source: MapMan bin assignment (PLAZA 5.0)

Flavin-dependent monooxygenase (8):
SEGI_03192, SEGI_11404, SEGI_11592, SEGI_15157, SEGI_18386, SEGI_28513, SEGI_29624, SEGI_38106

MapMan bin: Phytohormone action > auxin > biosynthesis > indole-3-pyruvic acid (IPyA) pathway
Identifier: 11.2.1.1
Parent bin: Phytohormone action > auxin > biosynthesis
Child terms with annotated genes: Phytohormone action > auxin > biosynthesis > indole-3-pyruvic acid (IPyA) pathway > flavin-dependent monooxygenase (YUCCA) (8)
